LPS core biosynthesis in Fimbriiglobus ruber

Class: Bacterial outer membrane biogenesis. Proteins placed by automatic annotation (unreviewed entries).

Member: lipid IVA 3-deoxy-D-manno-octulosonic acid transferase (EC 2.4.99.12). Genes: FRUB_00540 (A0A225DZS8)
  lipid IVA (E. coli) + CMP-3-deoxy-beta-D-manno-octulosonate = alpha-Kdo-(2->6)-lipid IVA (E. coli) + CMP + H(+) [RHEA:28066]
